Organism: Amborella trichopoda
Source: MapMan bin assignment (PLAZA 5.0)

Cysteine oxidase (3):
ATR0602G007, ATR0691G258, ATR1120G010

Transferase (1):
ATR0618G256

Nt-glutamine amidase (1):
ATR0320G015

Nt-asparagine amidase (1):
ATR0605G047

MapMan bin: Protein homeostasis > ubiquitin-proteasome system > N-degron pathways > Arg/N-degron pathway > N-terminal modification
Identifier: 19.2.1.2.1
Parent bin: Protein homeostasis > ubiquitin-proteasome system > N-degron pathways > Arg/N-degron pathway
Child terms with annotated genes: Protein homeostasis > ubiquitin-proteasome system > N-degron pathways > Arg/N-degron pathway > N-terminal modification > cysteine oxidase (PCO) (3); Protein homeostasis > ubiquitin-proteasome system > N-degron pathways > Arg/N-degron pathway > N-terminal modification > arginyl-tRNA-protein transferase (ATE) (1); Protein homeostasis > ubiquitin-proteasome system > N-degron pathways > Arg/N-degron pathway > N-terminal modification > Nt-glutamine amidase (NTAQ) (1); Protein homeostasis > ubiquitin-proteasome system > N-degron pathways > Arg/N-degron pathway > N-terminal modification > Nt-asparagine amidase (NTAN) (1)
